# Base excision repair - Shewanella dokdonensis
KEGG pathway sdk03410
Organism: Shewanella dokdonensis (Prokaryotes > Bacteria > other Gammaproteobacteria > Shewanella)
Genes are placed on KEGG's reference pathway by orthology. The organism may not use every step.
Class: Genetic Information Processing > Replication and repair

## Genes
nth (KHX94_17645): endonuclease III [K10773; EC 3.2.2.-, 4.2.99.18]
ung (KHX94_16895): uracil-DNA glycosylase [K03648; EC 3.2.2.27]
mutM (KHX94_09505): bifunctional DNA-formamidopyrimidine glycosylase/DNA-(apurinic or apyrimidinic site) lyase [K10563; EC 3.2.2.23, 4.2.99.18]
KHX94_02220: helix-turn-helix domain-containing protein [K13529; EC 3.2.2.21]
KHX94_08605: DNA-3-methyladenine glycosylase I [K01246; EC 3.2.2.20]
xthA (KHX94_01245): exodeoxyribonuclease III [K01142; EC 3.1.11.2]
nfo (KHX94_15275): deoxyribonuclease IV [K01151; EC 3.1.21.2]
recJ (KHX94_13860): single-stranded-DNA-specific exonuclease RecJ [K07462; EC 3.1.-.-]
